A KEGG organism pathway
Organism: Vespula pensylvanica (western yellowjacket) (Eukaryotes > Animals > Insects > Hymenoptera)
Derived from the reference map by orthology, which does not show that the pathway is active here.

[Interactions and regulation (reference wiring, genes placed by orthology)]
* ds indirectly activates the complex of kibra + Mer.
* ft indirectly activates the complex of kibra + Mer.
* 122629290 [CSNK1E] indirectly activates the complex of kibra + Mer.
* kibra indirectly activates the complex of 122631045 [SAV1] + hpo.
* Rassf inhibits hpo.
* hpo activates wts and mats by phosphorylation.
* wts inhibits yki by phosphorylation.
* jub inhibits 122631045 [SAV1] and wts.
* yki binds scalloped.
* ds indirectly activates the complex of kibra + Mer + 122633481 [EX].
* ft indirectly activates the complex of kibra + Mer + 122633481 [EX].
* 122629290 [CSNK1E] indirectly activates the complex of kibra + Mer + 122633481 [EX].
* kibra indirectly activates the complex of 122631045 [SAV1] + hpo.
* wts inhibits yki.
* Pak3 indirectly activates scalloped.

[Genes]
* ft (122626973): cadherin-related tumor suppressor [K16669]
* Rassf (122626987): ras association domain-containing protein 2 [K09851]
* kibra (122628658): protein kibra isoform X1 [K16685]
* mats (122628775): MOB kinase activator-like 1 isoform X1 [K06685]
* 122629290: casein kinase I-like isoform X1 [K08960; EC 2.7.11.1]
* 122631045: scaffold protein salvador-like isoform X1 [K16686]
* yki (122632134): transcriptional coactivator YAP1-like [K16687]
* hpo (122632135): serine/threonine-protein kinase 3 [K04412]
* ds (122633109): protein dachsous isoform X1 [K16507]
* scalloped (122633198): transcriptional enhancer factor TEF-1 isoform X1 [K09448]
* wts (122633279): serine/threonine-protein kinase Warts [K08791; EC 2.7.11.1]
* 122633481: protein expanded isoform X1 [K16683]
* Pak3 (122634143): serine/threonine-protein kinase STE20 [K04409; EC 2.7.11.1]
* jub (122635660): LIM domain-containing protein jub-like [K16682]
* Mer (122637847): merlin isoform X1 [K16684]

The pathway described above: Hippo signaling pathway - multiple species - Vespula pensylvanica (western yellowjacket)
KEGG pathway vps04392
Class: Environmental Information Processing > Signal transduction
